TRNA-queuosine biosynthesis in Kordia antarctica

Class: tRNA modification. Proteins placed by automatic annotation (unreviewed entries).

Member: tRNA-guanosine(34) preQ1 transglycosylase (EC 2.4.2.29). Genes: tgt (IMCC3317_45960, A0A7L4ZRP0)
  7-aminomethyl-7-carbaguanine + guanosine(34) in tRNA = 7-aminomethyl-7-carbaguanosine(34) in tRNA + guanine [RHEA:24104]
Member: S-adenosylmethionine:tRNA ribosyltransferase-isomerase (EC 2.4.99.17). Genes: queA (IMCC3317_37700, A0A7L4ZNQ8)
  7-aminomethyl-7-carbaguanosine(34) in tRNA + S-adenosyl-L-methionine = epoxyqueuosine(34) in tRNA + adenine + L-methionine + 2 H(+) [RHEA:32155]
Member: epoxyqueuosine reductase (EC 1.17.99.6). Genes: queG (IMCC3317_35590, A0A7L4ZND8)
  epoxyqueuosine(34) in tRNA + AH2 = queuosine(34) in tRNA + A + H2O [RHEA:32159]
